Organism: Triticum aestivum
Source: MapMan bin assignment (PLAZA 5.0) (part 3 of 3)

Carrier-mediated, continued:
LOC123046922, LOC123125093, LOC123071819, LOC123168504, LOC123159805, LOC123159088, LOC123052285, LOC123068293, LOC123127432, LOC123089213, LOC123129915, LOC123131294, LOC123130026, LOC123043072, LOC123107675, LOC123165772, LOC123110252, LOC123164534, LOC123043977, LOC123040160, LOC123071203, LOC123084740, LOC123172258, LOC123053561, TraesCS3A03G1139400,
LOC123127347, LOC123134653, LOC123190384, LOC123053426, LOC123051806, LOC123131491, LOC123110832, LOC123151031, LOC123151701, LOC123079464, LOC123085022, TraesCS5A03G0416700, LOC123092676, LOC123150982, LOC123100488, LOC123108374, LOC123145819, LOC123089375, LOC123185411, LOC123124242, LOC123148632, LOC123100422, LOC123065446, LOC123078381, LOC123145136,
LOC123103610, LOC123047513, LOC123182458, LOC123154781, LOC123046486, LOC123162565, LOC123185177, LOC123156505, LOC123051850, LOC123079602, LOC123190726, LOC123098408, LOC123156909, TraesCS2D03G1052600, LOC123128099, LOC123115448, LOC123045633, LOC123147537, LOC123086392, LOC123145209, LOC123102984, LOC123119727, LOC123144966, LOC123186924, TraesCS5D03G0074600,
LOC123069577, LOC123176058, LOC123157143, LOC123124217, LOC123099335, LOC123110266, LOC123104917, LOC123174323, LOC123147086, LOC123163714, LOC123160995, LOC123134963, LOC123053100, LOC123111400, LOC123062838, LOC123122869, LOC123183298, LOC123080005, LOC123093372, LOC123122380, LOC123077836, LOC123051669, LOC123090224, LOC123042036, LOC123128714,
LOC123188744, LOC123039364, LOC123054536, LOC123068385, LOC123071667, LOC123046303, LOC123058874, LOC123050089, TraesCS7D03G1163300, LOC123079164, LOC123140857, LOC123108369, LOC123083692, LOC123188283, TraesCS2B03G0788800, LOC123045538, LOC123113317, LOC123157561, LOC123111199, LOC123133102, TraesCS4B03G0468700, LOC123184889, LOC123096692, LOC123123442, LOC123136558,
LOC123160439, LOC123134486, LOC123138426, LOC123075576, LOC123058704, LOC123119212, LOC123098741, LOC123060304, LOC123050217, LOC123120505, LOC123093608, LOC123168248, TraesCS4A03G1063200, LOC123064229, LOC123100473, LOC123120633, LOC123157312, LOC123189332, LOC123132087, LOC123097302, TraesCS3B03G1325600, LOC123065839, LOC123121941, LOC123186320, LOC123072731,
LOC123148900, LOC123096734, LOC123165393, LOC123167834, LOC123104865, LOC123139304, LOC101290626, LOC123189817, TraesCS5B03G0635800, LOC123098224, LOC123077028, LOC123191223, LOC123137481, LOC123127966, LOC123166218, LOC123116511, LOC123146291, TraesCS1B03G0239200, TraesCS5A03G0243400, LOC123079800, LOC123137630, LOC123050950, LOC606322, TraesCS6A03G0853200, LOC123098763,
LOC123180558, LOC123110299, LOC123190217, LOC123045502, LOC123055517, LOC123169872, LOC123061534, LOC123083078, LOC123123375, LOC123188408, LOC123121036, LOC123176446, LOC123085859, LOC123042375, LOC123122655, LOC123039890, LOC123160011, LOC123157470, TraesCS3A03G0904600, LOC123130685, TraesCS5D03G0106000, LOC123041985, LOC123130176, LOC123104355, LOC123089423,
LOC123159071, LOC123084322, LOC123064967, LOC123094371, LOC123144751, LOC123122744, LOC123170360, LOC123172255, LOC123149310, LOC123052531, LOC123105381, LOC123083342, LOC123131880, LOC123066521, LOC123088497, LOC123186009, LOC123101390, LOC123159930, LOC123151280, LOC123175584, LOC123072358, LOC123044650, LOC123098406, LOC123065592, LOC123098026,
LOC123067316, LOC123191132, LOC123102056, LOC123165857, LOC123062949, LOC123053951, LOC123103283, LOC123113042, LOC123103047, LOC123152320, LOC123040257, LOC123184365, LOC123114713, LOC123098369, LOC123070222, LOC123068513, LOC123084940, TraesCS7A03G1224000, LOC123079923, LOC123181516, LOC123089706, LOC123182991, LOC123179977, LOC123125424, TraesCS5D03G1104500,
LOC123064670, LOC123103118, LOC123071476, LOC123190331, LOC123177771, LOC123094612, LOC123071575, LOC123169356, LOC123067671, LOC123160932, LOC123041850, LOC123104150, LOC123054537, LOC123145890, LOC123188319, LOC123100430, LOC123074885, LOC123061581, LOC123080908, LOC123189019, LOC100125710, LOC123136114, LOC123122669, LOC123066537, LOC123089393,
LOC123080797, LOC123095602, LOC123073570, LOC123087787, LOC123096561, LOC123122180, LOC123142937, LOC123105977, LOC123046463, LOC123049994, LOC123067218, LOC123126153, LOC123145687, LOC123057064, LOC123042960, LOC123136945, LOC123095772, LOC123054341, LOC123098131, LOC123143316, LOC123132086, LOC123093233, LOC123136796, LOC123053747, LOC123041725,
LOC123100475, LOC123085845, LOC123058694, LOC123045964, LOC123053145, LOC123112138, LOC123093133, LOC123074659, LOC123087268, LOC123113150, LOC123116390, LOC123172345, LOC123140145, LOC123088453, LOC123130411, LOC123058045, LOC123060391, LOC123105890, LOC123181236, LOC123049872, LOC123098185, LOC123045876, LOC123144420, LOC123115701, LOC123150655,
TraesCS3A03G0117600, LOC123150407, LOC123103822, LOC123159623, LOC123050770, LOC123069838, LOC123119631, LOC123041908, LOC123117522, LOC123164589, LOC123121646, LOC123061074, LOC123072600, LOC123154306, LOC123135855, LOC123050659, LOC123159715, LOC123052901, LOC123148579, LOC123181871, LOC123089373, TraesCS2A03G0089200, LOC123045353, LOC123077995, LOC123162905,
LOC123189396, LOC123085084, LOC123072603, LOC123130027, LOC123150085, LOC123053447, LOC123182516, LOC123046099, LOC123054061, LOC123119196, LOC123041451, LOC123090804, TraesCS3A03G0922900, LOC123188230, LOC123127192, LOC123112266, LOC123135395, LOC123099357, LOC123149134, LOC123182125, LOC123049471, LOC123060548, LOC123151305, LOC123107182, LOC123065710,
TraesCS5D03G0695000, LOC123040210, LOC123148042, LOC123045549, LOC123130077, LOC123059767, LOC123100307, LOC123151847, LOC123048311, LOC123138425, LOC123058156, LOC123093711, LOC123142745, LOC123168382, LOC123140792, LOC123093463, LOC123059375, TraesCS7B03G0854300, LOC123147487, LOC123083164, LOC123092973, LOC123065203, LOC123080004, LOC123055179, LOC123043448,
LOC123089455, TraesCS2B03G0123900, LOC123045309, LOC123045688, TraesCS7B03G0647900, TraesCS7D03G0175500, LOC123100370, LOC123127774, LOC123093420, LOC123160381, LOC123090711, LOC123127909, LOC123092846, LOC123040455, LOC123098718, LOC123124863, LOC123110489, LOC123116493, LOC123049898, LOC123077168, LOC123076008, TraesCS3D03G0412500, LOC123062947, TraesCS6A03G0925800, LOC123049797,
LOC123144822, LOC123062618, LOC123129237, LOC123044574, LOC123129242, LOC123067835, LOC123075212, LOC123069887, LOC123066324, LOC123093319, LOC123166326, LOC123113151, LOC123067352, LOC123083086, LOC123111061, LOC123096227, LOC123151258, LOC123186621, LOC123185964, LOC542971, LOC123106118, LOC123157319, LOC123093791, TraesCS2D03G1305100, LOC123157400,
TraesCS2D03G1078800, LOC123045192, LOC123052945, LOC123129914, LOC123078369, LOC123093921, LOC123045079, LOC123041714, LOC123071815, LOC123110871, LOC123057097, LOC123087468, LOC123162359, LOC123158131, LOC606346, LOC123098282, LOC123138961, LOC123187129, LOC123098407, LOC123102165, LOC123124741, LOC123098133, LOC123125226, LOC123113358, LOC123166012,
LOC123189875, LOC123084713, LOC123063288, LOC123084895, LOC123124743, LOC123060504, LOC123108251, LOC123169802, LOC123127795, LOC123054285, LOC123146995, LOC123138068, LOC123170147, LOC123089254, LOC123180463, LOC123094220, LOC123150115, TraesCS4D03G0021500, LOC123052152, LOC123156643, LOC123119008, LOC123121678, LOC123151929, LOC123151237, LOC123073774,
LOC123079234, LOC123046479, LOC123105350, LOC123101935, LOC123190052, LOC123143623, LOC123093441, LOC123099539, LOC123181742, LOC123062761, LOC123104042, LOC123044523, LOC123148339, LOC123131032, LOC123068963, LOC123045602, LOC123169495, LOC123070775, LOC123167588, LOC123135113, TraesCS4A03G1032200, LOC123167534, LOC123166203, LOC123113771, LOC123045722,
LOC123135492, LOC123131509, LOC123053351, LOC123117758, LOC123061126, LOC123083972, LOC123069314, LOC123167662, LOC123096271, LOC123190744, LOC123084947, LOC123092972, LOC123107331, LOC123137724, LOC123105838, LOC123110052, LOC123189852, LOC123189685, LOC123189953, LOC123159439, LOC123160742, LOC123072554, LOC123133106, LOC123107477, LOC123046322,
LOC123121995, LOC123190117, LOC123141882, LOC123127199, LOC123043775, LOC123059981, LOC123164812, LOC123137768, LOC123121784, LOC123052988, LOC123110175, LOC123161450, LOC123138442, LOC123041180, LOC123069069, LOC123052286, LOC123062808, LOC123097811, LOC123104602, LOC123047580, LOC123188791, LOC123071391, LOC123056630, LOC123189005, LOC123077826,
LOC123130820, LOC123128231, LOC123085956, LOC123141586, LOC123048310, LOC123119345, LOC123079910, TraesCS4D03G0247400, LOC123112858, LOC123114463, LOC123158907, LOC123121794, LOC123124275, LOC100415876, LOC123119335, LOC123168546, LOC123087068, LOC123121467, LOC123137769, LOC123155552, LOC123159364, LOC123112254, LOC123166811, LOC123147698, LOC123058465,
LOC123071576, LOC123089551, LOC123145333, LOC123114470, LOC123145189, LOC123154967, LOC123087021, LOC123054162, LOC123104779, LOC123119344, LOC123133284, LOC123182811, LOC123162770, LOC123170186, LOC123156240, LOC123130047, LOC123188934, LOC123113615, LOC123126778, LOC123084292, LOC123170052, LOC123137727, LOC123168822, LOC123139948, LOC123167461,
LOC123089302, LOC123165147, LOC123168322, LOC123058312, LOC123161877, LOC123048559, TraesCS1A03G0741400, LOC123062420, LOC123079550, TraesCS2B03G0032500, LOC123140804, LOC123110160, LOC123047062, LOC123107146, TraesCS4D03G0658100, LOC123086306, LOC123145830, LOC123071577, LOC123044428, LOC123188010, LOC123039731, LOC123107493, LOC123062991, LOC123132488, LOC123121696,
LOC123190802, LOC123077303, LOC123081889, LOC123189912, LOC123123206, LOC123071285, LOC123067249, LOC123185965, LOC123102708, LOC123084959, LOC123074780, LOC123113236, LOC123042882, LOC123053540, LOC123103525, LOC123085139, LOC123072599, LOC123111414, LOC123087838, LOC123165606, LOC123138896, LOC123122628, LOC123156178, LOC123069233, LOC123112748,
LOC123070351, LOC123120286, LOC123062750, LOC123148966, LOC123063094, LOC123086644, LOC123041933, LOC123134474, LOC123141643, LOC123076738, LOC123151013, LOC123057782, LOC123061590, LOC123145311, LOC123159294, TraesCS4B03G0777800, LOC123148410, LOC123075563, LOC123130029, LOC123169034, LOC123072435, LOC123106944, LOC123092996, LOC123085056, LOC123172112,
LOC123061329, LOC100136989

Channels (572):
LOC123137496, LOC123097629, LOC123160941, LOC123069168, LOC123046232, LOC123104682, LOC123155743, LOC123135790, LOC123149035, LOC123112333, LOC123042842, LOC123098462, LOC123052012, TraesCS5D03G0611800, LOC543074, LOC123150424, LOC100037645, LOC123115642, LOC123111662, LOC123110128, LOC123076353, LOC123101989, LOC123112894, LOC123058850, LOC123189827,
LOC123043385, LOC123159731, LOC123061761, LOC123161012, LOC123161260, LOC123138882, LOC123182675, LOC123134249, LOC123047176, LOC123102672, LOC123147461, LOC123111686, LOC123104801, LOC123073592, LOC123097163, LOC123120564, LOC123091574, LOC123129091, LOC123107567, LOC123041104, LOC123090568, LOC123150584, LOC123138893, LOC123058748, LOC123086425,
LOC123076847, TraesCS2B03G1205200, LOC123104108, LOC123087266, LOC123082745, LOC123057574, LOC123102411, LOC123049784, TraesCS3A03G0813200, LOC123113086, LOC123153773, LOC123078219, LOC123188205, LOC123127610, LOC123135661, LOC123074619, LOC123076179, LOC123078738, LOC123133406, LOC123114854, LOC123092662, LOC123146261, LOC123122408, LOC123119111, LOC123082182,
LOC123112038, LOC123058215, LOC123182692, LOC123103806, LOC123095706, TraesCS2B03G1102300, LOC123188748, LOC123176614, LOC123151130, LOC123130232, LOC123090635, LOC100127063, LOC123141056, LOC123087666, LOC123131797, LOC123189170, LOC123049373, LOC123052979, LOC123099341, LOC123137541, LOC123126493, LOC123134838, LOC123149651, LOC123122717, LOC123141545,
LOC123079385, LOC123121583, TraesCS7B03G1115300, LOC123168580, LOC123059823, TraesCS5D03G0608500, LOC123176146, LOC123053265, LOC123093790, LOC123112039, LOC123071292, LOC123157453, LOC123185846, LOC123127916, LOC123134469, LOC123189318, LOC123046092, TraesCS6B03G1076800, LOC123139986, LOC123144191, LOC123104978, LOC123189993, LOC100037609, LOC123144720, TraesCS3A03G1009600,
LOC123103482, LOC123156071, LOC123123342, LOC123188198, LOC123157751, LOC123155832, LOC123189686, TraesCS5D03G0531400, LOC123049783, LOC123070226, LOC123047149, TraesCS5D03G0784500, LOC123053414, LOC123159285, LOC123084257, LOC123159053, LOC123045010, LOC123188859, LOC123159910, LOC100037531, LOC123124695, LOC123156963, LOC123104160, TraesCS2A03G1075700, LOC123145007,
LOC123050782, LOC123071561, LOC123078669, LOC123183292, LOC123097486, LOC123190013, LOC123160605, LOC123113268, LOC543398, LOC543133, LOC123127451, LOC123045428, LOC123110105, LOC123074815, LOC123112125, LOC123160121, LOC123133614, LOC123188800, LOC123145634, LOC123113318, LOC123190082, LOC123148605, LOC123087303, LOC123050052, LOC123141636,
LOC123128118, LOC123166859, LOC123127789, LOC123089625, TraesCS7A03G0358900, LOC123162901, LOC123093495, LOC123157647, LOC123137669, LOC123116916, LOC123109972, LOC123107106, LOC123073654, LOC123074359, LOC123133669, LOC100127064, LOC123058584, LOC123066633, LOC123100417, LOC123167567, LOC123103803, LOC123093724, LOC123119610, LOC123180822, LOC123065225,
LOC123094553, LOC123129089, LOC123150936, LOC123087263, LOC123164237, LOC123164896, LOC123124834, LOC123128691, LOC123098929, LOC123130765, LOC123144848, LOC123103136, LOC123144809, TraesCS5B03G0985600, LOC123101990, LOC123165680, LOC123156089, LOC123137377, LOC123065280, LOC123141975, LOC123185475, LOC123135665, LOC123071191, LOC100682398, LOC123146259,
TraesCS5D03G0529300, LOC123046093, LOC123078308, LOC123181293, LOC123110587, LOC123126309, LOC123082469, LOC123131966, LOC123149653, LOC123108425, LOC123049107, LOC123150021, LOC123095039, LOC123088010, LOC123114492, LOC123119140, LOC123058173, LOC123153433, LOC123181640, LOC123124274, LOC123048490, LOC123125555, LOC123041819, LOC123114513, LOC123120579,
LOC123183054, LOC123049623, TraesCS7A03G0358500, LOC123054687, LOC123116205, LOC123101353, LOC123126226, LOC123061888, LOC123095967, LOC100859943, TraesCS7D03G0347000, LOC123119722, LOC123110722, LOC123116208, LOC123051446, LOC123054121, LOC123102534, LOC543453, LOC123041770, LOC123120581, LOC123123756, LOC123049539, LOC123069246, LOC123049787, LOC123181914,
TraesCS3B03G0711100, LOC123107831, LOC123124804, LOC123086318, LOC123082432, TraesCS5B03G0557600, LOC123060606, LOC123069829, LOC123108452, LOC123106493, LOC123185637, LOC123099023, LOC123078857, LOC123070470, LOC123161128, LOC123179881, TraesCS4B03G0060500, LOC123065226, LOC123134768, LOC123111332, LOC123139985, LOC123051050, LOC123065207, LOC123185875, LOC123123028,
LOC123163960, TraesCS2D03G1019100, LOC123145393, LOC123157650, LOC123150877, LOC123181430, LOC123071011, LOC123061527, LOC123049732, LOC123167298, LOC123079638, LOC123164495, LOC123116206, LOC123150727, LOC123163821, LOC123054192, LOC123090689, LOC123166838, LOC123169657, LOC123053818, LOC123167311, LOC123122604, LOC123181216, TraesCS1A03G1030300, LOC123165037,
LOC123079895, LOC123041781, LOC123066006, LOC123121581, LOC123079901, LOC123122784, LOC123137453, LOC123113374, LOC123179988, LOC123108353, LOC123093685, LOC123078987, LOC123128380, TraesCS3D03G0518600, LOC123052536, LOC123082423, LOC123124480, LOC123154799, LOC123103805, LOC123094394, LOC123129627, LOC123070169, LOC123164565, LOC123149024, TraesCS4D03G0725100,
LOC123131787, LOC123070288, LOC123099626, LOC123134325, LOC123151459, LOC123128706, LOC123156551, LOC123074405, LOC123127372, LOC123121580, LOC123106059, LOC123103815, LOC123182110, LOC123079894, LOC123052940, LOC123185785, LOC123179932, LOC123056925, LOC123121142, LOC123178031, LOC123178020, LOC123060649, LOC123187083, LOC123145825, LOC123058439,
LOC123089496, LOC123190813, LOC123045151, LOC123157651, LOC123051255, LOC123163863, TraesCS3A03G0341100, LOC123149652, LOC123145053, TraesCS4B03G0500200, LOC123087023, TraesCS5A03G0563300, LOC123138378, LOC123095665, LOC123058158, LOC123096525, LOC123061792, LOC123044490, LOC123128504, LOC123145042, LOC100127065, LOC123072891, LOC123128705, LOC123054104, LOC123124831,
LOC123114200, LOC123145821, LOC123144885, LOC123065426, LOC123107058, LOC123127707, LOC123100552, TraesCS7A03G0240700, LOC123154263, LOC123065683, TraesCS5B03G0574700, LOC123112053, LOC123059754, LOC123052861, LOC123122863, LOC123082530, LOC123080184, LOC123069906, LOC123062738, LOC123154884, TraesCS7B03G0156000, LOC123124868, LOC123178044, LOC123130784, LOC123061665,
LOC123071565, LOC123181501, LOC123064319, LOC123138908, LOC123059844, TraesCS1B03G1221400, LOC123062255, LOC123077755, LOC123112035, LOC123103459, LOC123079904, LOC123185876, TraesCS5B03G0576400, LOC543267, LOC123134292, LOC123043410, LOC123114277, LOC123045103, LOC123116766, LOC123137719, LOC123067619, LOC123091719, LOC123069753, LOC123130119, LOC123053974,
LOC100037530, LOC123105905, LOC100859959, LOC123061422, LOC123157653, LOC123163033, LOC123078604, LOC123090648, LOC123093879, LOC123096699, LOC123105964, LOC543268, LOC123079554, LOC123062739, LOC123084255, LOC123081046, LOC123058849, LOC123131786, LOC123167084, LOC123117899, TraesCS2B03G1060400, LOC123189869, LOC123136710, LOC123110104, LOC123089630,
LOC123151890, LOC123185828, LOC123182526, LOC123156334, TraesCS3B03G0864800, LOC123053803, TraesCS6B03G1226300, LOC123124991, LOC123151840, LOC123085719, LOC123158876, LOC123105083, TraesCS7A03G0358800, LOC123124972, LOC123067785, LOC123165159, LOC123157224, LOC123107771, LOC123147016, LOC123127956, LOC123100124, LOC123121582, LOC123153134, LOC123078891, LOC123126313,
LOC123138237, LOC123079212, LOC123041386, LOC123158050, LOC123098969, TraesCS5A03G0645400, LOC123071875, LOC123159662, LOC123062192, LOC123045937, LOC123138912, LOC123100648, LOC123159686, LOC123168377, LOC123061149, TraesCS5A03G0563900, LOC123044659, LOC123045951, LOC123041656, LOC123070416, LOC542848, LOC123144515, LOC123100428, LOC123102015, LOC123158044,
LOC123117557, LOC123163773, TraesCSU03G0151600, LOC123071559, LOC123062988, LOC123142290, LOC100127066, LOC123181571, LOC123059776, LOC123171395, LOC123182330, LOC123128695, LOC123049749, LOC123097628, LOC123100326, LOC123168070, LOC123121587, LOC123105868, LOC123147927, LOC123045571, LOC123149433, LOC123112036, LOC123147600, LOC123132598, LOC123054962,
LOC123149807, LOC123075652, LOC123093199, LOC123172315, LOC123062744, LOC123186632, LOC100127087, LOC123148903, LOC123188413, LOC123183291, LOC123156987, LOC123122891, LOC123061524, LOC123145832, LOC123074343, LOC123157648, LOC123135677, LOC123053879, LOC543388, LOC123103804, LOC123119110, LOC123189663

Porins (42):
- LOC123061723 (mitochondrial outer membrane protein porin 1)
- LOC123070016 (mitochondrial outer membrane protein porin 3)
- LOC123070354 (mitochondrial outer membrane protein porin 4)
- LOC123078475 (mitochondrial outer membrane protein porin 3)
- LOC123078801 (mitochondrial outer membrane protein porin 2)
- LOC123084987 (mitochondrial outer membrane protein porin 5)
- LOC123087498 (outer envelope pore protein 24, chloroplastic)
- LOC123089621 (UPF0548 protein At2g17695)
- LOC123093084 (mitochondrial outer membrane protein porin 5)
- LOC123093687 (mitochondrial outer membrane protein porin 6)
- LOC123098360 (mitochondrial outer membrane protein porin 5)
- LOC123098931 (mitochondrial outer membrane protein porin 6)
- LOC123100636 (UPF0548 protein At2g17695)
- LOC123102913 (outer envelope pore protein 37, chloroplastic)
- LOC123104179 (uncharacterized LOC123104179)
- LOC123105869 (mitochondrial outer membrane protein porin 6)
- LOC123106037 (UPF0548 protein At2g17695)
- LOC123106933 (uncharacterized LOC123106933)
- LOC123111086 (outer envelope pore protein 37, chloroplastic)
- LOC123111779 (mitochondrial outer membrane porin)
- LOC123112419 (uncharacterized LOC123112419)
- LOC123114439 (outer envelope pore protein 24, chloroplastic)
- LOC123116041 (uncharacterized LOC123116041)
- LOC123121342 (mitochondrial outer membrane porin-like)
- LOC123121937 (uncharacterized LOC123121937)
- LOC123123941 (outer envelope pore protein 24, chloroplastic)
- LOC123124673 (uncharacterized LOC123124673)
- LOC123127669 (outer envelope pore protein 37, chloroplastic)
- LOC123129232 (outer envelope pore protein 21, chloroplastic)
- LOC123137434 (outer envelope pore protein 37, chloroplastic)
- LOC123142306 (mitochondrial outer membrane protein porin 2)
- LOC123144782 (outer envelope pore protein 37, chloroplastic)
- LOC123146377 (outer envelope pore protein 21, chloroplastic)
- LOC123150715 (uncharacterized LOC123150715)
- LOC123151254 (uncharacterized LOC123151254)
- LOC123156988 (uncharacterized LOC123156988)
- LOC123165565 (mitochondrial outer membrane protein porin 1)
- LOC123165906 (uncharacterized LOC123165906)
- LOC123182800 (mitochondrial outer membrane protein porin 2)
- LOC543310 (mitochondrial outer membrane protein porin 3)
- TraesCS5A03G0501400
- TraesCS6B03G1301200

MapMan bin: Solute transport
Identifier: 24
Child terms with annotated genes: Solute transport > primary active transport (625); Solute transport > carrier-mediated transport (3027); Solute transport > channels (572); Solute transport > porins (42)
